AGORA2 Butyrivibrio crossotus DSM 2876: Purine catabolism
Organism: Butyrivibrio crossotus DSM 2876
8 reactions and 5 genes.

reaction | equation | compartment | EC | gene rule | PMID
5aizc decarboxylase | 5-amino-1-(5-phospho-D-ribosyl)imidazole-4-carboxylate + proton => 5-amino-1-(5-phospho-D-ribosyl)imidazole + Carbon dioxide | cytosol | 4.1.1.21 | 511680.4.peg.886 | -
Adenosine Deaminase | Adenosine + Water + proton => Inosine + Ammonium | cytosol | 3.5.4.4 | 511680.4.peg.1334 or 511680.4.peg.598 | -
Purine-Nucleoside Phosphorylase (Inosine) | Inosine + hydrogenphosphate <=> Hypoxanthine + alpha-D-Ribose 1-phosphate | cytosol | 2.4.2.1, 2.4.2.15 | 511680.4.peg.342 | -
Purine-Nucleoside Phosphorylase (Deoxyinosine) | Deoxyinosine + hydrogenphosphate <=> 2-Deoxy-D-ribose 1-phosphate + Hypoxanthine | cytosol | 2.4.2.1, 2.4.2.4 | 511680.4.peg.342 | -
Purine-Nucleoside Phosphorylase (Deoxyadenosine) | 2-deoxyadenosine + hydrogenphosphate <=> 2-Deoxy-D-ribose 1-phosphate + Adenine | cytosol | 2.4.2.1 | 511680.4.peg.342 | -
Purine-Nucleoside Phosphorylase (Deoxyguanosine) | Deoxyguanosine + hydrogenphosphate <=> 2-Deoxy-D-ribose 1-phosphate + Guanine | cytosol | 2.4.2.1, 2.4.2.4 | 511680.4.peg.342 | -
Purine-Nucleoside Phosphorylase (Guanosine) | Guanosine + hydrogenphosphate <=> Guanine + alpha-D-Ribose 1-phosphate | cytosol | 2.4.2.1, 2.4.2.15 | 511680.4.peg.342 | -
xanthine phosphoribosyltransferase | 5-Phospho-alpha-D-ribose 1-diphosphate + Xanthine => Diphosphate + Xanthosine 5-phosphate | cytosol | 2.4.2.22, 2.4.2.8 | 511680.4.256.peg | -

Genes: 511680.4.peg.886, 511680.4.peg.1334, 511680.4.peg.598, 511680.4.peg.342, 511680.4.256.peg